A KEGG organism pathway
Organism: Borrelia maritima (Prokaryotes > Bacteria > Spirochaetota > Borreliella)
Projected from a reference pathway through KEGG orthologs, so not all of it need apply to this organism.
Only part of this genome's gene assignments is listed here.

[Reactions]
  L-Arginine => L-Arginyl-tRNA(Arg). ATP + L-Arginine + tRNA(Arg) <=> AMP + Diphosphate + L-Arginyl-tRNA(Arg) (R03646, EC 6.1.1.19). Catalysed by arginyl-tRNA synthetase: DB723_02960.
  L-Asparagine => L-Asparaginyl-tRNA(Asn). ATP + L-Asparagine + tRNA(Asn) <=> AMP + Diphosphate + L-Asparaginyl-tRNA(Asn) (R03648, EC 6.1.1.22). Catalysed by asparaginyl-tRNA synthetase: asnS (DB723_00490).
  L-Asparaginyl-tRNA(Asn) => L-Aspartyl-tRNA(Asn). L-Asparaginyl-tRNA(Asn) + L-Glutamate + Orthophosphate + ADP <=> L-Aspartyl-tRNA(Asn) + L-Glutamine + ATP + H2O (R04212, EC 6.3.5.6). Catalysed by aspartyl-tRNA(Asn)/glutamyl-tRNA(Gln) amidotransferase subunit A: gatA (DB723_01675); aspartyl-tRNA(Asn)/glutamyl-tRNA(Gln) amidotransferase subunit B: gatB (DB723_01670); aspartyl-tRNA(Asn)/glutamyl-tRNA(Gln) amidotransferase subunit C: gatC (DB723_01680).
  Glutaminyl-tRNA => L-Glutamyl-tRNA(Gln). Glutaminyl-tRNA + L-Glutamate + Orthophosphate + ADP <=> L-Glutamyl-tRNA(Gln) + L-Glutamine + ATP + H2O (R03905, EC 6.3.5.7). Catalysed by aspartyl-tRNA(Asn)/glutamyl-tRNA(Gln) amidotransferase subunit A: gatA; aspartyl-tRNA(Asn)/glutamyl-tRNA(Gln) amidotransferase subunit B: gatB; aspartyl-tRNA(Asn)/glutamyl-tRNA(Gln) amidotransferase subunit C: gatC.
  Glycine => Glycyl-tRNA(Gly). ATP + Glycine + tRNA(Gly) <=> AMP + Diphosphate + Glycyl-tRNA(Gly) (R03654, EC 6.1.1.14). Catalysed by glycyl-tRNA synthetase: DB723_01815.
  L-Leucine => L-Leucyl-tRNA. ATP + L-Leucine + tRNA(Leu) <=> AMP + Diphosphate + L-Leucyl-tRNA (R03657, EC 6.1.1.4). Catalysed by leucyl-tRNA synthetase: leuS (DB723_01235).
  L-Lysine => L-Lysyl-tRNA. ATP + L-Lysine + tRNA(Lys) <=> AMP + Diphosphate + L-Lysyl-tRNA (R03658, EC 6.1.1.6). Catalysed by lysyl-tRNA synthetase, class I: lysS (DB723_03320).
  L-Methionine => L-Methionyl-tRNA. ATP + L-Methionine + tRNA(Met) <=> AMP + Diphosphate + L-Methionyl-tRNA (R03659, EC 6.1.1.10). Catalysed by methionyl-tRNA synthetase: metG (DB723_02925).
  L-Methionyl-tRNA + 10-Formyltetrahydrofolate <=> Tetrahydrofolate + N-Formylmethionyl-tRNA (R03940, EC 2.1.2.9). Catalysed by methionyl-tRNA formyltransferase: fmt (DB723_00310).
  L-Phenylalanine => L-Phenylalanyl-tRNA(Phe). ATP + L-Phenylalanine + tRNA(Phe) <=> AMP + Diphosphate + L-Phenylalanyl-tRNA(Phe) (R03660, EC 6.1.1.20). Catalysed by phenylalanyl-tRNA synthetase beta chain: DB723_02565.
  L-Proline => L-Prolyl-tRNA(Pro). ATP + L-Proline + tRNA(Pro) <=> AMP + Diphosphate + L-Prolyl-tRNA(Pro) (R03661, EC 6.1.1.15). Catalysed by prolyl-tRNA synthetase: proS (DB723_01980).
  L-Serine => L-Seryl-tRNA(Ser). ATP + L-Serine + tRNA(Ser) <=> AMP + Diphosphate + L-Seryl-tRNA(Ser) (R03662, EC 6.1.1.11). Catalysed by seryl-tRNA synthetase: serS (DB723_01110).
  L-Tryptophan => L-Tryptophanyl-tRNA(Trp). ATP + L-Tryptophan + tRNA(Trp) <=> AMP + Diphosphate + L-Tryptophanyl-tRNA(Trp) (R03664, EC 6.1.1.2). Catalysed by tryptophanyl-tRNA synthetase: trpS (DB723_00025).
  L-Valine => L-Valyl-tRNA(Val). ATP + L-Valine + tRNA(Val) <=> AMP + Diphosphate + L-Valyl-tRNA(Val) (R03665, EC 6.1.1.9). Catalysed by valyl-tRNA synthetase: valS (DB723_03715).
  L-Aspartate => L-Aspartyl-tRNA(Asp). tRNA(Asp) + L-Aspartate + ATP <=> L-Aspartyl-tRNA(Asp) + Diphosphate + AMP (R05577, EC 6.1.1.12). Catalysed by aspartyl-tRNA synthetase: aspS (DB723_02210).
  L-Serine => L-Seryl-tRNA(Sec). ATP + L-Serine + tRNA(Sec) <=> AMP + Diphosphate + L-Seryl-tRNA(Sec) (R08218, EC 6.1.1.11). Catalysed by seryl-tRNA synthetase: serS.

Name of this pathway: Aminoacyl-tRNA biosynthesis - Borrelia maritima
KEGG pathway bmat00970
Class: Genetic Information Processing > Translation
